Protein pupylation in Intrasporangium calvum DSM 43043

Class: Protein modification. Proteins placed by automatic annotation (unreviewed entries).

Other members. Genes: pafA (Intca_1774, E6SAL3)
